Thiamine metabolism - Mycolicibacterium mucogenicum
KEGG pathway mmuc00730
Organism: Mycolicibacterium mucogenicum (Prokaryotes > Bacteria > Actinomycetota > Mycolicibacterium)
Genes are placed on KEGG's reference pathway by orthology. The organism may not use every step.
Only part of this genome's gene assignments is listed here.
Class: Metabolism > Metabolism of cofactors and vitamins

[Reactions]
- Aminoimidazole ribotide => 4-Amino-2-methyl-5-(phosphooxymethyl)pyrimidine. Aminoimidazole ribotide + S-Adenosyl-L-methionine <=> 4-Amino-2-methyl-5-(phosphooxymethyl)pyrimidine + 5'-Deoxyadenosine + L-Methionine + Formate + CO (R03472, EC 4.1.99.17). Catalysed by phosphomethylpyrimidine synthase: thiC (C1S78_024610).
- 4-Amino-2-methyl-5-(phosphooxymethyl)pyrimidine => 4-Amino-5-hydroxymethyl-2-methylpyrimidine diphosphate. ATP + 4-Amino-2-methyl-5-(phosphooxymethyl)pyrimidine <=> ADP + 4-Amino-5-hydroxymethyl-2-methylpyrimidine diphosphate (R04509, EC 2.7.4.7). Catalysed by hydroxymethylpyrimidine/phosphomethylpyrimidine kinase: thiD (C1S78_024615).
- Glycine => Iminoglycine. Glycine + Oxygen <=> Iminoglycine + Hydrogen peroxide (R07463, EC 1.4.3.19). Catalysed by glycine oxidase: thiO (C1S78_024730).
- Thiamin monophosphate => Thiamine. Thiamin monophosphate + H2O <=> Thiamine + Orthophosphate (R02135, EC 3.1.3.100). Catalysed by ribosome biogenesis GTPase / thiamine phosphate phosphatase: rsgA (C1S78_020260).
- 4-Amino-5-hydroxymethyl-2-methylpyrimidine => 4-Amino-2-methyl-5-(phosphooxymethyl)pyrimidine. ATP + 4-Amino-5-hydroxymethyl-2-methylpyrimidine <=> ADP + 4-Amino-2-methyl-5-(phosphooxymethyl)pyrimidine (R03471, EC 2.7.1.49). Catalysed by hydroxymethylpyrimidine/phosphomethylpyrimidine kinase: thiD.
- Thiamin diphosphate => Thiamin monophosphate. Thiamin diphosphate + H2O <=> Thiamin monophosphate + Orthophosphate (R00615, EC 3.6.1.-). Catalysed by ribosome biogenesis GTPase / thiamine phosphate phosphatase: rsgA.
